Glycine and Serine Metabolism in Mycobacterium lacus DSM 44577
Subsystem of EMBL GEMs Mycobacterium lacus DSM 44577, a genome-scale metabolic model of Mycobacterium lacus DSM 44577. It holds 9 reactions and 11 genes.
The model file names no subsystems; reactions are grouped by the subsystem or pathway that their identifiers have in BiGG, VMH, KEGG or MetaCyc, so a group may be only a fragment of its pathway.

- NADP+ + D-Serine ⇌ 2-Aminomalonate semialdehyde + H+ + NADPH in the cytosol. D-serine dehydrogenase, encoded by WP_085158028.1.
- NADP+ + L-Serine ⇌ 2-Aminomalonate semialdehyde + H+ + NADPH in the cytosol. L-serine dehydrogenase (EC 1.1.1.276), encoded by WP_085158028.1 or WP_085161684.1.
- 3-Phospho-D-glycerate + NAD+ → 3-Phosphohydroxypyruvate + H+ + NADH in the cytosol. Phosphoglycerate dehydrogenase (EC 1.1.1.95), encoded by WP_085157666.1 or WP_085157806.1.
- 3-Phosphohydroxypyruvate + L-Glutamate → 2-Oxoglutarate + O-Phospho-L-serine in the cytosol. Phosphoserine transaminase (EC 2.6.1.52), encoded by WP_085156176.1.
- H2O + O-Phospho-L-serine → Phosphate + L-Serine in the cytosol. Phosphoserine phosphatase (L-serine) (EC 3.1.3.3), encoded by WP_085157226.1 or WP_085162068.1.
- L-Serine + 5,6,7,8-Tetrahydrofolate ⇌ Glycine + H2O + 5,10-Methylenetetrahydrofolate in the cytosol. Glycine hydroxymethyltransferase, reversible (EC 2.1.2.1), encoded by WP_085162192.1 or WP_085162535.1.
- Acetyl-CoA + Glycine ⇌ L-2-Amino-3-oxobutanoate + CoA in the cytosol. Glycine C-acetyltransferase (EC 2.3.1.37), encoded by WP_085159929.1.
- L-Serine → Ammonium + Pyruvate in the cytosol. L-serine deaminase (EC 4.3.1.19), encoded by WP_085162536.1.
- D-Serine → Ammonium + Pyruvate in the cytosol. D-serine deaminase (EC 4.3.1.18), encoded by WP_085162536.1.

Genes: WP_085158028.1, WP_085162192.1, WP_085162535.1, WP_085159929.1, WP_085161684.1, WP_085157666.1, WP_085157806.1, WP_085156176.1, WP_085157226.1, WP_085162068.1, WP_085162536.1